Pathway: Xylene degradation - Marivirga tractuosa
KEGG pathway mtt00622
Organism: Marivirga tractuosa (Prokaryotes > Bacteria > Bacteroidota > Marivirga)
The steps and any description are KEGG's general ones. This genome's genes are matched to them by orthology.
Class: Metabolism > Xenobiotics biodegradation and metabolism

Reactions:
- 4-Methylcatechol => 2-Hydroxy-5-methyl-cis,cis-muconic semialdehyde. 4-Methylcatechol + Oxygen <=> 2-Hydroxy-5-methyl-cis,cis-muconic semialdehyde (R05295, EC 1.13.11.2). Catalysed by catechol 2,3-dioxygenase: Ftrac_1810.
- 2-Hydroxy-5-methyl-cis,cis-muconic semialdehyde => 2-Hydroxy-5-methyl-cis,cis-muconate. 2-Hydroxy-5-methyl-cis,cis-muconic semialdehyde + NAD+ + H2O <=> 2-Hydroxy-5-methyl-cis,cis-muconate + NADH + H+ (R05353, EC 1.2.1.85). Catalysed by aminomuconate-semialdehyde/2-hydroxymuconate-6-semialdehyde dehydrogenase: Ftrac_2830.
- 2,3-Dihydroxytoluene => 2-Hydroxy-6-keto-2,4-heptadienoate. 2,3-Dihydroxytoluene + Oxygen <=> 2-Hydroxy-6-keto-2,4-heptadienoate (R04089, EC 1.13.11.2). Catalysed by catechol 2,3-dioxygenase: Ftrac_1810.
